Organism: Nesospiza acunhae. Proteins placed by automatic annotation (unreviewed entries).

Sub-pathway: L-arginine from L-ornithine and carbamoyl phosphate
Step 2 of 3: argininosuccinate synthase (EC 6.3.4.5). Genes: Ass1 (NESACU_R05192, A0A7K7SEA0)
  L-citrulline + L-aspartate + ATP = 2-(N(omega)-L-arginino)succinate + AMP + diphosphate + H(+) [RHEA:10932]

Pathway: L-arginine biosynthesis (amino-acid biosynthesis) in Nesospiza acunhae.
